# Vesicle trafficking > endocytic trafficking > ESCRT-mediated sorting > ESCRT-III complex

Organism: Cucumis sativus L.
Source: MapMan bin assignment (PLAZA 5.0)

Vesicle trafficking > endocytic trafficking > ESCRT-mediated sorting > ESCRT-III complex > component VPS20 (1):
CsaV3_4G030940

Vesicle trafficking > endocytic trafficking > ESCRT-mediated sorting > ESCRT-III complex > component VPS32/SNF7 (2):
- CsaV3_1G040030
- CsaV3_2G001640

Vesicle trafficking > endocytic trafficking > ESCRT-mediated sorting > ESCRT-III complex > component VPS2/CHMP2 (4):
- CsaV3_1G040780
- CsaV3_7G026810
- CsaV3_7G034540
- CsaV3_6G052710

Vesicle trafficking > endocytic trafficking > ESCRT-mediated sorting > ESCRT-III complex > component VPS24 (1):
- CsaV3_1G013580

Vesicle trafficking > endocytic trafficking > ESCRT-mediated sorting > ESCRT-III complex > associated component VPS46/CHMP1 (2):
CsaV3_3G044060, CsaV3_7G034960

Vesicle trafficking > endocytic trafficking > ESCRT-mediated sorting > ESCRT-III complex > associated component VPS60 (1):
- CsaV3_5G035200

Vesicle trafficking > endocytic trafficking > ESCRT-mediated sorting > ESCRT-III complex > associated component FREE1 (1):
- CsaV3_3G046000

Vesicle trafficking > endocytic trafficking > ESCRT-mediated sorting > ESCRT-III complex > regulatory component PROS (1):
- CsaV3_5G021820

Identifier: 22.4.1.3
Parent bin: Vesicle trafficking > endocytic trafficking > ESCRT-mediated sorting
Child terms with annotated genes: Vesicle trafficking > endocytic trafficking > ESCRT-mediated sorting > ESCRT-III complex > component VPS20 (1); Vesicle trafficking > endocytic trafficking > ESCRT-mediated sorting > ESCRT-III complex > component VPS32/SNF7 (2); Vesicle trafficking > endocytic trafficking > ESCRT-mediated sorting > ESCRT-III complex > component VPS2/CHMP2 (4); Vesicle trafficking > endocytic trafficking > ESCRT-mediated sorting > ESCRT-III complex > component VPS24 (1); Vesicle trafficking > endocytic trafficking > ESCRT-mediated sorting > ESCRT-III complex > associated component VPS46/CHMP1 (2); Vesicle trafficking > endocytic trafficking > ESCRT-mediated sorting > ESCRT-III complex > associated component VPS60 (1); Vesicle trafficking > endocytic trafficking > ESCRT-mediated sorting > ESCRT-III complex > associated component FREE1 (1); Vesicle trafficking > endocytic trafficking > ESCRT-mediated sorting > ESCRT-III complex > regulatory component PROS (1)
